One subsystem of AGORA2 Bifidobacterium adolescentis ERR1022283, a genome-scale metabolic model of Bifidobacterium adolescentis ERR1022283, version 2.01: 11 reactions and 11 genes.

1. adenylsuccinate lyase, EC 4.3.2.2
   N6-(1,2-Dicarboxyethyl)-AMP <=> AMP + Fumarate  (cytosol)
   Genes: ERR1022283.contigs.RAST.CDS.1406

2. adenylosuccinate lyase, EC 4.3.2.2
   (S)-2-[5-Amino-1-(5-phospho-D-ribosyl)imidazole-4-carboxamido]succinate <=> 5-Amino-1-(5-Phospho-D-ribosyl)imidazole-4-carboxamide + Fumarate  (cytosol)
   Genes: ERR1022283.contigs.RAST.CDS.1406

3. Phosphoribosylaminoimidazolecarboxamide Formyltransferase, EC 2.1.2.3
   10-Formyltetrahydrofolate + 5-Amino-1-(5-Phospho-D-ribosyl)imidazole-4-carboxamide <=> 5-Formamido-1-(5-phospho-D-ribosyl)imidazole-4-carboxamide + 5,6,7,8-Tetrahydrofolate  (cytosol)
   Genes: ERR1022283.contigs.RAST.CDS.614 and ERR1022283.contigs.RAST.CDS.614

4. IMP Cyclohydrolase, EC 2.1.2.3, 3.5.4.10
   Water + IMP <=> 5-Formamido-1-(5-phospho-D-ribosyl)imidazole-4-carboxamide  (cytosol)
   Genes: ERR1022283.contigs.RAST.CDS.614 and ERR1022283.contigs.RAST.CDS.614

5. Glutamine Phosphoribosyldiphosphate Amidotransferase, EC 2.4.2.14
   L-glutamine + Water + 5-Phospho-alpha-D-ribose 1-diphosphate => L-glutamate + Diphosphate + 5-Phospho-beta-D-ribosylamine  (cytosol)
   Genes: ERR1022283.contigs.RAST.CDS.1449

6. phosphoribosylglycinamide synthetase, EC 6.3.4.13
   ATP + Glycine + 5-Phospho-beta-D-ribosylamine => ADP + N1-(5-Phospho-D-ribosyl)glycinamide + proton + hydrogenphosphate  (cytosol)
   Genes: ERR1022283.contigs.RAST.CDS.1451 or ERR1022283.contigs.RAST.CDS.872

7. GAR transformylase-T, EC 2.1.2.-
   ATP + Formate + N1-(5-Phospho-D-ribosyl)glycinamide => ADP + N2-Formyl-N1-(5-phospho-D-ribosyl)glycinamide + proton + hydrogenphosphate  (cytosol)
   Genes: ERR1022283.contigs.RAST.CDS.1436

8. Phosphoribosylformylglycinamidine Synthase, EC 6.3.5.3
   ATP + N2-Formyl-N1-(5-phospho-D-ribosyl)glycinamide + L-glutamine + Water => ADP + 2-(Formamido)-N1-(5-phospho-D-ribosyl)acetamidine + L-glutamate + proton + hydrogenphosphate  (cytosol)
   Genes: ERR1022283.contigs.RAST.CDS.1438 and ERR1022283.contigs.RAST.CDS.1438 and unknown gene

9. phosphoribosylaminoimidazole synthase, EC 6.3.3.1
   ATP + 2-(Formamido)-N1-(5-phospho-D-ribosyl)acetamidine => ADP + 5-amino-1-(5-phospho-D-ribosyl)imidazole + 2 proton + hydrogenphosphate  (cytosol)
   Genes: ERR1022283.contigs.RAST.CDS.1450

10. Phosphoribosylaminoimidazole carboxylase, EC 4.1.1.21
   5-amino-1-(5-phospho-D-ribosyl)imidazole + ATP + Bicarbonate => 5-amino-1-(5-phospho-D-ribosyl)imidazole-4-carboxylate + ADP + proton + hydrogenphosphate  (cytosol)
   Genes: ERR1022283.contigs.RAST.CDS.1454 and ERR1022283.contigs.RAST.CDS.1455

11. phosphoribosylaminoimidazolesuccinocarboxamide synthase, EC 6.3.2.6
   5-amino-1-(5-phospho-D-ribosyl)imidazole-4-carboxylate + L-aspartate + ATP => (S)-2-[5-Amino-1-(5-phospho-D-ribosyl)imidazole-4-carboxamido]succinate + ADP + proton + hydrogenphosphate  (cytosol)
   Genes: ERR1022283.contigs.RAST.CDS.1437

Subsystem: Purine synthesis